GDP-L-fucose biosynthesis via de novo pathway in Butyrivibrio proteoclasticus

Class: Nucleotide-sugar biosynthesis. Proteins placed by automatic annotation (unreviewed entries).

Sub-pathway: GDP-L-fucose from GDP-alpha-D-mannose
Step 2 of 2: GDP-L-fucose synthase (EC 1.1.1.271). Genes: fcl (SAMN04487928_1012, A0A1I5PHW0)
  GDP-beta-L-fucose + NADP(+) = GDP-4-dehydro-alpha-D-rhamnose + NADPH + H(+) [RHEA:18885]
